Na+-translocating NADH dehydrogenase in Lutibacter profundi LP1

Genome GCF_001543325.1 (Bacteroidota); 6 of 7 orthologous groups present.

- NqrA, Na+-transporting NADH:ubiquinone oxidoreductase, subunit NqrA (COG1726; EC 7.2.1.1): Lupro_RS06970 (WP_068207851.1, 449 aa)
- NqrB, Na+-transporting NADH:ubiquinone oxidoreductase, subunit NqrB (COG1805; EC 7.2.1.1): Lupro_RS06965 (WP_068207849.1, 407 aa)
- NqrC, Na+-transporting NADH:ubiquinone oxidoreductase, subunit NqrC (COG2869; EC 7.2.1.1): Lupro_RS06960 (WP_068207846.1, 248 aa)
- NqrD, Na+-transporting NADH:ubiquinone oxidoreductase, subunit NqrD (COG1347; EC 7.2.1.1): Lupro_RS06955 (WP_068207845.1, 215 aa)
- NqrE, Na+-transporting NADH:ubiquinone oxidoreductase, subunit NqrE (COG2209; EC 7.2.1.1): Lupro_RS06950 (WP_068207842.1, 249 aa)
- NqrF, Na+-transporting NADH:ubiquinone oxidoreductase, subunit NqrF (COG2871; EC 7.2.1.1): Lupro_RS06945 (WP_068211507.1, 436 aa)
Not found in this genome: NqrM (COG2991)
